PI3K-Akt signaling pathway - Ictidomys tridecemlineatus (thirteen-lined ground squirrel)
KEGG pathway iti04151
Organism: Ictidomys tridecemlineatus (thirteen-lined ground squirrel) (Eukaryotes > Animals > Mammals > Rodents)
The steps and any description are KEGG's general ones. This genome's genes are matched to them by orthology.
Class: Environmental Information Processing > Signal transduction

The phosphatidylinositol 3' -kinase(PI3K)-Akt signaling pathway is activated by many types of cellular stimuli or toxic insults and regulates fundamental cellular functions such as transcription, translation, proliferation, growth, and survival. The binding of growth factors to their receptor tyrosine kinase (RTK) or G protein-coupled receptors (GPCR) stimulates class Ia and Ib PI3K isoforms, respectively. PI3K catalyzes the production of phosphatidylinositol-3,4,5-triphosphate (PIP3) at the cell membrane. PIP3 in turn serves as a second messenger that helps to activate Akt. Once active, Akt can control key cellular processes by phosphorylating substrates involved in apoptosis, protein synthesis, metabolism, and cell cycle.

## Interactions and regulation (reference wiring, genes placed by orthology)
- Stk11 activates Prkaa2/Prkaa1.
- Prkaa2/Prkaa1 activates the complex of Tsc2 + Tsc1.
- The complex of Tsc2 + Tsc1 inhibits Rheb.
- Rheb activates the complex of Rptor + Mtor + Mlst8.
- The complex of Rptor + Mtor + Mlst8 inhibits Eif4ebp1 by phosphorylation.
- Eif4ebp1 inhibits Eif4e1b/Eif4e/Eif4e2.
- AMP activates Prkaa2/Prkaa1.
- Ddit4 indirectly activates the complex of Tsc2 + Tsc1.
- Mtor activates Rps6kb1/Rps6kb2 by phosphorylation.
- Rps6kb1/Rps6kb2 activates Eif4b/101966884 [EIF4B] and Rps6/101973218 [RP-S6e]/120889960 [RP-S6e] by phosphorylation.
- Egf group (Egf, Tgfa, Ereg, Areg, Fgf1, Fgf18, Fgf8, Fgf20, Fgf4, Fgf16, Fgf6, Fgf10, Fgf3, Fgf22, Fgf17, Fgf5, Fgf7, Fgf9, Fgf19, Fgf21, Fgf23, Ngf, Bdnf, Ntf3, Ntf4, Ins, Igf1, Igf2, Pdgfa, Pdgfb, Pdgfd, Pdgfc, Csf1, Kitlg, Flt3lg, Vegfa, Vegfb, Pgf, Vegfc, Vegfd, Hgf, Angpt1, Angpt2, Angpt4, Efna2, Efna4, Efna1, Efna3, Efna5, Gdnf, Nrtn, Artn, Pspn, 101958853 [FGF], 101970905 [NTF4], 106144716 [PDGFC_D]) activates Egfr group (Egfr, Erbb2, Erbb3, Erbb4, Fgfr1, Fgfr2, Fgfr3, Fgfr4, Ngfr, Ntrk1, Ntrk2, Insr, Igf1r, Pdgfra, Pdgfrb, Csf1r, Kit, Flt3, Flt1, Flt4, Kdr, Met, Tek, Epha2, Ret, 101955809 [FLT1]).
- Egfr group activates Grb2 and Irs1.
- Grb2 activates Sos1/Sos2.
- Sos1/Sos2 activates Hras/Kras/Nras.
- Hras/Kras/Nras activates Raf1 and Pik3cb group (Pik3cb, Pik3ca, Pik3cd, Pik3r1, Pik3r2, Pik3r3, 101962660 [PIK3CA_B_D], 101965906 [PIK3CA_B_D], 101968896 [PIK3CA_B_D]).
- Raf1 activates Map2k1/Map2k2 by phosphorylation.
- Map2k1/Map2k2 activates Mapk3/Mapk1 by phosphorylation.
- Pik3cb group activates Phosphatidylinositol-3,4,5-trisphosphate.
- Phosphatidylinositol-3,4,5-trisphosphate activates Pdpk1 and Akt2/Akt1/Akt3.
- Pdpk1 activates Rps6kb1/Rps6kb2, Prkca, Pkn1/Pkn2/Pkn3, Sgk1/Sgk2/Sgk3 and Akt2/Akt1/Akt3 by phosphorylation.
- Akt2/Akt1/Akt3 activates Nos3, Creb1 group (Creb1, Atf2, Atf4, Creb3l1, Creb3l2, Creb3l3, Creb3l4, Creb3, Creb5, Atf6b, 101958119 [ATF4]), Ikbkg/Chuk/Ikbkb and Mdm2/101971676 [MDM2] by phosphorylation.
- Akt2/Akt1/Akt3 inhibits Raf1, Gsk3b, Cdkn1a, Cdkn1b, Foxo3, Bad, Casp9, the complex of Tsc2 + Tsc1 and Nr4a1 by phosphorylation.
- Akt2/Akt1/Akt3 is linked to Brca1 (relation type not given).
- Gsk3b inhibits Gys1/Gys2, Myc and Ccnd1 by phosphorylation.
- Cdkn1b inhibits the complex of Cdk2/Cdk4/Cdk6 + Ccnd1 group (Ccnd1, Ccnd2, Ccnd3, Ccne1, Ccne2).
- Cdkn1a inhibits the complex of Cdk2/Cdk4/Cdk6 + Ccnd1 group.
- Bad inhibits Bcl2l1/101970798 [BCL2L1]/101973874 [BCL2L1] and Bcl2.
- Foxo3 induces expression of Cdkn1b, Rbl2, Pck1/Pck2, G6pc2/G6pc3/G6pc1, Faslg and Bcl2l11.
- Nr4a1 inhibits Rxra and Bcl2.
- Ikbkg/Chuk/Ikbkb indirectly activates Nfkb1/Rela.
- Nfkb1/Rela induces expression of Bcl2l1/101970798 [BCL2L1]/101973874 [BCL2L1] and Myb.
- Creb1 group induces expression of Bcl2 and Mcl1.
- Mdm2/101971676 [MDM2] inhibits Tp53.
- Irs1 activates Pik3cb group.
- Tlr2/Tlr4 activates Rac1.
- Rac1 activates Pik3cb group.
- Ppp2cb group (Ppp2cb, Ppp2ca, Ppp2r1b, Ppp2r1a, Ppp2r2c, Ppp2r2a, Ppp2r2d, Ppp2r2b, Ppp2r3c, Ppp2r3b, Ppp2r3a, Ppp2r5d, Ppp2r5a, Ppp2r5e, Ppp2r5c, Ppp2r5b, 101975090 [PPP2R2]) inhibits Akt2/Akt1/Akt3 by dephosphorylation.
- Gh1 group (Gh1, Prl, Osm, Il2, Il3, Il6, Il7, Ifnb1, Epo, Csf3, 101956739 [PRL], 101969049 [IFNA], 101969327 [IFNA], 101970097 [IFNA], 101970392 [IFNA], 101970683 [IFNA], 101971255 [IFNA], 101971535 [IFNA], 101974316 [IFNA], 101976283 [IFNA], 101971846 [IFNB], 101975152 [IFNB], 101975434 [IFNB], 101975998 [IFNB]) activates the complex of Ghr group (Ghr, Prlr, Osmr, Il2ra, Il2rb, Il2rg, Il3ra, Il6r, Il4r, Il7r, Ifnar1, Ifnar2, Epor, Csf3r) + Jak1/Jak2/Jak3.
- The complex of Cd19 + Pik3ap1 activates Pik3cb group.
- Syk activates Cd19 by phosphorylation.
- Jak1/Jak2/Jak3 activates Pik3cb group.
- Them4 inhibits Akt2/Akt1/Akt3.
- Vwf group (Vwf, Thbs1, Comp, Thbs3, Thbs2, Thbs4, Lamc1, Lamb1, Lama1, Lama2, Fn1, Col1a2, Col1a1, Col2a1, Col4a3, Col4a4, Col4a1, Col4a6, Col4a2, Col4a5, Col6a2, Col6a5, Col6a6, Col6a1, Col6a3, Col9a3, Col9a2, Col9a1, Lama5, Lama3, Lama4, Lamb2, Lamb3, Lamb4, Lamc2, Lamc3, Chad, Reln, Spp1, Vtn, Tnr, Tnn, Tnc, Tnxb, Ibsp, 101962956 [COL6A]) activates the complex of Itga2b group (Itga2b, Itga1, Itga2, Itga3, Itga4, Itga5, Itga6, Itgav, Itga7, Itga8, Itga9, Itga10, Itga11) + Itgb1 group (Itgb1, Itgb3, Itgb4, Itgb5, Itgb6, Itgb7, Itgb8) + Ptk2.
- Ptk2 activates Pik3cb group.
- Magi1/Magi2 activates Pten.
- Pten inhibits Phosphatidylinositol-3,4,5-trisphosphate by dephosphorylation.
- The complex of Hsp90ab1 group (Hsp90ab1, Hsp90aa1, Hsp90b1, 101975245 [HSP90A], 101976555 [HSP90A]) + Cdc37 activates Akt2/Akt1/Akt3.
- Crtc2 activates Akt2/Akt1/Akt3 by phosphorylation.
- Phlpp2/Phlpp1 inhibits Akt2/Akt1/Akt3 by dephosphorylation.
- Tcl1a/Tcl1b/Mtcp1 activates Akt2/Akt1/Akt3.
- Ywhab group (Ywhab, Ywhaz, Ywhaq, Ywhae, Ywhah, Ywhag, 101955790 [YWHAB_Q_Z], 101965246 [YWHAB_Q_Z]) inhibits Foxo3 and Bad.
- The complex of Gnb1 group (Gnb1, Gnb2, Gnb3, Gnb4, Gnb5, Gng2, Gng3, Gng4, Gng5, Gng7, Gng8, Gng11, Gng14, Gng12, Gng13, Gngt1, Gngt2, 101954847 [GNG10], 101964645 [GNG10]) + F2r group (F2r, Chrm1, Chrm2, Lpar1, Lpar2, Lpar3, Lpar4, Lpar5, Lpar6) activates Pik3cg/Pik3r6/Pik3r5.
- Pik3cg/Pik3r6/Pik3r5 activates Phosphatidylinositol-3,4,5-trisphosphate.

## Genes
- Phlpp2 (101954294): PH domain leucine-rich repeat-containing protein phosphatase 2 isoform X2 [K16340; EC 3.1.3.16]
- Bdnf (101954451): brain-derived neurotrophic factor isoform X2 [K04355]
- Epo (101954454): erythropoietin [K05437]
- Gys1 (101954478): glycogen [starch] synthase, muscle [K00693; EC 2.4.1.11]
- Col4a3 (101954537): collagen alpha-3(IV) chain isoform X1 [K06237]
- Ywhah (101954599): 14-3-3 protein eta isoform X2 [K16198]
- Fgf18 (101954667): fibroblast growth factor 18 [K04358]
- Itga6 (101954727): integrin alpha-6 isoform X1 [K06485]
- Col4a4 (101954822): collagen alpha-4(IV) chain [K06237]
- 101954847: guanine nucleotide-binding protein G(I)/G(S)/G(O) subunit gamma-10 [K04545]
- Ibsp (101954979): integrin binding sialoprotein [K06253]
- Itgb8 (101955096): integrin beta-8 isoform X2 [K06591]
- Pdgfd (101955098): platelet-derived growth factor D isoform X1 [K05450]
- Chuk (101955124): inhibitor of nuclear factor kappa-B kinase subunit alpha [K04467; EC 2.7.11.10]
- Thbs1 (101955133): thrombospondin-1 isoform X1 [K16857]
- Tlr4 (101955169): toll-like receptor 4 isoform X1 [K10160]
- Pik3cg (101955252): phosphatidylinositol 4,5-bisphosphate 3-kinase catalytic subunit gamma isoform [K21289; EC 2.7.1.153]
- Ikbkg (101955264): NF-kappa-B essential modulator isoform X5 [K07210]
- Eif4e1b (101955315): eukaryotic translation initiation factor 4E type 1B [K03259]
- Rela (101955316): transcription factor p65 [K04735]
- Bcl2l1 (101955352): bcl-2-like protein 1 [K04570]
- Vegfc (101955384): vascular endothelial growth factor C [K05449]
- Ywhae (101955392): 14-3-3 protein epsilon isoform X1 [K06630]
- Akt2 (101955522): RAC-beta serine/threonine-protein kinase [K04456; EC 2.7.11.1]
- Rptor (101955606): regulatory-associated protein of mTOR isoform X1 [K07204]
- Col1a2 (101955693): collagen alpha-2(I) chain [K06236]
- 101955790: 14-3-3 protein beta/theta/zeta [K16197]
- Fgf8 (101955806): fibroblast growth factor 8 isoform X3 [K04358]
- 101955809: vascular endothelial growth factor receptor kdr-like [K05096; EC 2.7.10.1]
- Ghr (101955970): growth hormone receptor [K05080]
- Il6 (101955981): LOW QUALITY PROTEIN: interleukin-6 [K05405]
- Col4a1 (101956019): collagen alpha-1(IV) chain [K06237]
- Reln (101956042): reelin [K06249; EC 3.4.21.-]
- Fgf1 (101956072): fibroblast growth factor 1 isoform X1 [K18496]
- Cd19 (101956164): B-lymphocyte antigen CD19 [K06465]
- Nrtn (101956286): neurturin [K25414]
- Gnb3 (101956319): guanine nucleotide-binding protein G(I)/G(S)/G(T) subunit beta-3 [K07825]
- Gng14 (101956398): putative guanine nucleotide-binding protein G(I)/G(S)/G(O) subunit gamma-14 [K04347]
- Pik3ap1 (101956589): phosphoinositide 3-kinase adapter protein 1 [K12230]
- Erbb3 (101956689): receptor tyrosine-protein kinase erbB-3 [K05084; EC 2.7.10.1]
- 101956739: prolactin [K05439]
- Ywhab (101956748): 14-3-3 protein beta/alpha [K16197]
- Brca1 (101956834): breast cancer type 1 susceptibility protein [K10605; EC 2.3.2.27]
- Pdgfra (101956917): platelet-derived growth factor receptor alpha [K04363; EC 2.7.10.1]
- Myc (101957086): myc proto-oncogene protein [K04377]
- Prkaa2 (101957141): 5'-AMP-activated protein kinase catalytic subunit alpha-2 isoform X2 [K07198; EC 2.7.11.31]
- Kit (101957209): mast/stem cell growth factor receptor Kit isoform X4 [K05091; EC 2.7.10.1]
- Rps6kb1 (101957220): ribosomal protein S6 kinase beta-1 isoform X1 [K04688; EC 2.7.11.1]
- Mapk3 (101957333): mitogen-activated protein kinase 3 [K04371; EC 2.7.11.24]
- Pten (101957392): phosphatidylinositol 3,4,5-trisphosphate 3-phosphatase and dual-specificity protein phosphatase PTEN isoform X2 [K01110; EC 3.1.3.16, 3.1.3.48, 3.1.3.67]
- Ikbkb (101957398): inhibitor of nuclear factor kappa-B kinase subunit beta isoform X1 [K07209; EC 2.7.11.10]
- Angpt1 (101957564): angiopoietin-1 isoform X1 [K05465]
- Mdm2 (101957629): E3 ubiquitin-protein ligase Mdm2 isoform X1 [K06643; EC 2.3.2.27]
- F2r (101957631): proteinase-activated receptor 1 [K03914]
- Cdkn1b (101957648): cyclin-dependent kinase inhibitor 1B [K06624]
- Fgfr2 (101957687): fibroblast growth factor receptor 2 [K05093; EC 2.7.10.1]
- Tp53 (101957738): cellular tumor antigen p53 [K04451]
- Fgf20 (101957833): fibroblast growth factor 20 [K04358]
- Bcl2l11 (101957870): bcl-2-like protein 11 isoform X4 [K16341]
- Kdr (101957872): vascular endothelial growth factor receptor 2 isoform X1 [K05098; EC 2.7.10.1]
- Foxo3 (101957921): forkhead box protein O3 [K09408]
- Pik3r6 (101958021): phosphoinositide 3-kinase regulatory subunit 6 isoform X2 [K21290]
- Itga4 (101958100): integrin alpha-4 [K06483]
- Ccne1 (101958117): G1/S-specific cyclin-E1 isoform X2 [K06626]
- 101958119: cyclic AMP-dependent transcription factor ATF-4 [K04374]
- Ppp2cb (101958546): LOW QUALITY PROTEIN: serine/threonine-protein phosphatase 2A catalytic subunit beta isoform [K04382; EC 3.1.3.16]
- Osmr (101958576): oncostatin-M-specific receptor subunit beta isoform X2 [K05057]
- Rheb (101958580): GTP-binding protein Rheb isoform X1 [K07208]
- Comp (101958591): thrombospondin 2/3/4/5 [K04659]
- Pkn2 (101958723): serine/threonine-protein kinase N2 isoform X1 [K23691; EC 2.7.11.13]
- Tnr (101958728): tenascin-R isoform X1 [K06252]
- 101958853: fibroblast growth factor [K04358]
- Chrm1 (101959071): muscarinic acetylcholine receptor M1 [K04129]
- Artn (101959193): artemin [K25415]
- Tnn (101959298): tenascin-N isoform X1 [K06252]
- Grb2 (101959359): growth factor receptor-bound protein 2 [K04364]
- Creb5 (101959389): cyclic AMP-responsive element-binding protein 5 [K09047]
- Pspn (101959440): persephin [K25416]
- Itgb6 (101959459): integrin beta-6 isoform X2 [K06589]
- Ifnar1 (101959612): interferon alpha/beta receptor 1 [K05130]
- Il4r (101959615): interleukin-4 receptor subunit alpha [K05071]
- Gdnf (101959621): glial cell line-derived neurotrophic factor isoform X2 [K05452]
- Il6r (101959639): interleukin-6 receptor subunit alpha [K05055]
- Ppp2r2c (101959670): protein phosphatase 2, regulatory subunit B, gamma isoform X1 [K04354]
- Vtn (101959820): vitronectin isoform X1 [K06251]
- Creb3l1 (101959829): cyclic AMP-responsive element-binding protein 3-like protein 1 isoform X2 [K09048]
- Ppp2r2a (101959966): serine/threonine-protein phosphatase 2A 55 kDa regulatory subunit B alpha isoform isoform X2 [K04354]
- Hras (101959985): GTPase HRas isoform X2 [K02833]
- Chad (101959986): chondroadherin [K06248]
- Eif4b (101960094): eukaryotic translation initiation factor 4B [K03258]
- Flt3lg (101960134): fms-related tyrosine kinase 3 ligand isoform X3 [K05454]
- Vegfb (101960211): vascular endothelial growth factor B [K16858]
- Col4a6 (101960280): collagen alpha-6(IV) chain isoform X1 [K06237]
- Atf2 (101960285): LOW QUALITY PROTEIN: cyclic AMP-dependent transcription factor ATF-2 [K04450]
- Flt3 (101960429): receptor-type tyrosine-protein kinase FLT3 isoform X1 [K05092; EC 2.7.10.1]
- Lama5 (101960481): laminin subunit alpha-5 [K06240]
- Bad (101960598): bcl2-associated agonist of cell death isoform X2 [K02158]
- Il3 (101960709): interleukin-3 [K04736]
- Igf1r (101960744): insulin-like growth factor 1 receptor isoform X1 [K05087; EC 2.7.10.1]
- Sos1 (101960867): son of sevenless homolog 1 isoform X1 [K03099]
- Ntrk1 (101961072): high affinity nerve growth factor receptor [K03176; EC 2.7.10.1]
- Flt1 (101961192): vascular endothelial growth factor receptor 1 [K05096; EC 2.7.10.1]
- Col6a2 (101961209): collagen alpha-2(VI) chain isoform X1 [K06238]
- Itgav (101961238): integrin alpha-V isoform X1 [K06487]
- Egfr (101961479): epidermal growth factor receptor isoform X1 [K04361; EC 2.7.10.1]
- Pgf (101961610): placenta growth factor isoform X1 [K16859]
- Ifnar2 (101961621): interferon alpha/beta receptor 2 [K05131]
- Il2rg (101961679): LOW QUALITY PROTEIN: cytokine receptor common subunit gamma [K05070]
- Atf4 (101961798): cyclic AMP-dependent transcription factor ATF-4 [K04374]
- Col2a1 (101961818): collagen alpha-1(II) chain isoform X1 [K19719]
- Cdkn1a (101961877): cyclin-dependent kinase inhibitor 1 isoform X1 [K06625]
- Vegfd (101961937): vascular endothelial growth factor D [K05449]
- Fgf4 (101962025): fibroblast growth factor 4 [K04358]
- Itgb4 (101962123): integrin beta-4 isoform X2 [K06525]
- Pdpk1 (101962346): 3-phosphoinositide-dependent protein kinase 1 isoform X5 [K06276; EC 2.7.11.1]
- Pik3r1 (101962360): phosphatidylinositol 3-kinase regulatory subunit alpha isoform X1 [K02649]
- Ppp2r5d (101962445): serine/threonine-protein phosphatase 2A 56 kDa regulatory subunit delta isoform isoform X2 [K11584]
- Areg (101962502): amphiregulin [K09782]
- 101962660: phosphatidylinositol-4,5-bisphosphate 3-kinase catalytic subunit alpha/beta/delta [K00922; EC 2.7.1.153]
- Gng7 (101962695): guanine nucleotide-binding protein G(I)/G(S)/G(O) subunit gamma-7 [K04543]
- Magi1 (101962705): atrophin-1 interacting protein 3 (BAI1-associated protein 1) [K05631]
- Lamb2 (101962761): laminin subunit beta-2 isoform X1 [K06243]
- Gng3 (101962777): guanine nucleotide-binding protein G(I)/G(S)/G(O) subunit gamma-3 [K04540]
- Ereg (101962780): proepiregulin [K09784]
- Ppp2r2d (101962827): serine/threonine-protein phosphatase 2A 55 kDa regulatory subunit B delta isoform isoform X1 [K04354]
- Itga3 (101962835): integrin alpha-3 isoform X1 [K06482]
- Lpar4 (101962866): lysophosphatidic acid receptor 4 [K04275]
- 101962956: collagen type VI alpha [K06238]
- Fn1 (101962971): fibronectin isoform X1 [K05717]
- Tsc1 (101963110): hamartin isoform X1 [K07206]
- Sos2 (101963124): son of sevenless homolog 2 [K03099]
- Il7r (101963135): interleukin-7 receptor subunit alpha [K05072]
- Col9a3 (101963235): collagen alpha-3(IX) chain [K08131]
- Ccne2 (101963242): G1/S-specific cyclin-E2 isoform X1 [K06626]
- Sgk1 (101963246): serine/threonine-protein kinase Sgk1 isoform X1 [K13302; EC 2.7.11.1]
- Pdgfb (101963400): platelet-derived growth factor subunit B [K17386]
- Cdc37 (101963459): hsp90 co-chaperone Cdc37 [K09554]
- Col6a5 (101963523): collagen alpha-5(VI) chain [K06238]
- Insr (101963540): insulin receptor [K04527; EC 2.7.10.1]
- Gng4 (101963674): guanine nucleotide-binding protein G(I)/G(S)/G(O) subunit gamma-4 [K04541]
- Prlr (101963701): prolactin receptor [K05081]
- Gnb5 (101963760): guanine nucleotide-binding protein subunit beta-5 [K04539]
- Rac1 (101963776): ras-related C3 botulinum toxin substrate 1 [K04392]
- Col6a6 (101963815): collagen alpha-6(VI) chain [K06238]
- Pdgfa (101963872): platelet-derived growth factor subunit A isoform X2 [K04359]
- Ppp2r5a (101963921): serine/threonine-protein phosphatase 2A 56 kDa regulatory subunit alpha isoform [K11584]
- Fgfr4 (101963929): fibroblast growth factor receptor 4 isoform X1 [K05095; EC 2.7.10.1]
- Kras (101964114): GTPase KRas isoform X1 [K07827]
- Efna2 (101964126): ephrin-A2 [K05462]
- Ywhag (101964196): 14-3-3 protein gamma [K16198]
- Pck1 (101964289): phosphoenolpyruvate carboxykinase, cytosolic [GTP] [K01596; EC 4.1.1.32]
- Efna4 (101964304): ephrin-A4 [K05462]
- Lama1 (101964329): laminin subunit alpha-1 [K05637]
- Col1a1 (101964364): collagen alpha-1(I) chain [K06236]
- Magi2 (101964440): membrane-associated guanylate kinase, WW and PDZ domain-containing protein 2 isoform X1 [K05629]
- Chrm2 (101964481): muscarinic acetylcholine receptor M2 [K04130]
- Lpar3 (101964484): lysophosphatidic acid receptor 3 [K04294]
- Pdgfrb (101964547): platelet-derived growth factor receptor beta isoform X2 [K05089; EC 2.7.10.1]
- 101964645: guanine nucleotide-binding protein G(I)/G(S)/G(O) subunit gamma-10 [K04545]
- Myb (101964672): transcriptional activator Myb isoform X1 [K09420]
- Pik3r2 (101964684): phosphatidylinositol 3-kinase regulatory subunit beta [K02649]
- Creb1 (101964691): cyclic AMP-responsive element-binding protein 1 isoform X1 [K05870]
- Efna1 (101964766): ephrin-A1 [K05462]
- Creb3l2 (101964768): cyclic AMP-responsive element-binding protein 3-like protein 2 [K09048]
- Csf1r (101964841): macrophage colony-stimulating factor 1 receptor isoform X2 [K05090; EC 2.7.10.1]
- Mtcp1 (101965032): protein p13 MTCP-1 [K16837]
- Faslg (101965108): tumor necrosis factor ligand superfamily member 6 [K04389]
- Col4a2 (101965194): collagen alpha-2(IV) chain isoform X1 [K06237]
- 101965246: 14-3-3 protein beta/theta/zeta [K16197]
- Mlst8 (101965489): target of rapamycin complex subunit LST8 isoform X3 [K08266]
- Gng5 (101965569): guanine nucleotide-binding protein G(I)/G(S)/G(O) subunit gamma-5 [K04542]
- Ret (101965571): proto-oncogene tyrosine-protein kinase receptor Ret [K05126; EC 2.7.10.1]
- Itga2 (101965688): integrin alpha-2 [K06481]
- Ppp2r3c (101965711): serine/threonine-protein phosphatase 2A regulatory subunit B'' subunit gamma isoform X1 [K11583]
- Itgb3 (101965740): integrin beta-3 [K06493]
- Ppp2r3b (101965867): serine/threonine-protein phosphatase 2A regulatory subunit B'' subunit beta [K11583]
- 101965906: phosphatidylinositol-4,5-bisphosphate 3-kinase catalytic subunit alpha/beta/delta [K00922; EC 2.7.1.153]
- Lamc3 (101965997): laminin subunit gamma-3 [K06247]
- Itga1 (101966090): integrin alpha-1 [K06480]
- Gng11 (101966092): guanine nucleotide-binding protein G(I)/G(S)/G(O) subunit gamma-11 [K04546]
- Tcl1b (101966158): T-cell leukemia/lymphoma protein 1B [K16836]
- Ins (101966207): insulin precursor [K04526]
- Lama4 (101966263): laminin subunit alpha-4 isoform X2 [K06241]
- Fgf16 (101966264): fibroblast growth factor 16 [K04358]
- Gngt1 (101966388): guanine nucleotide-binding protein G(T) subunit gamma-T1 isoform X1 [K04548]
- Nr4a1 (101966419): nuclear receptor subfamily 4 group A member 1 [K04465]
- Tcl1a (101966453): T-cell leukemia/lymphoma protein 1A [K10167]
- Rps6 (101966465): 40S ribosomal protein S6 [K02991]
- G6pc2 (101966469): glucose-6-phosphatase 2 isoform X1 [K01084; EC 3.1.3.9]
- Igf2 (101966501): insulin-like growth factor II isoform X2 [K13769]
- Csf3r (101966565): granulocyte colony-stimulating factor receptor [K05061]
- Irs1 (101966712): insulin receptor substrate 1 [K16172]
- Vwf (101966765): von Willebrand factor isoform X1 [K03900]
- Erbb2 (101966876): receptor tyrosine-protein kinase erbB-2 isoform X2 [K05083; EC 2.7.10.1]
- 101966884: translation initiation factor 4B [K03258]
- Ppp2ca (101966934): serine/threonine-protein phosphatase 2A catalytic subunit alpha isoform [K04382; EC 3.1.3.16]
- Ngfr (101966977): tumor necrosis factor receptor superfamily member 16 [K02583]
- Thbs3 (101967013): thrombospondin-3 isoform X1 [K04659]
- Ccnd2 (101967025): G1/S-specific cyclin-D2 [K10151]
- Ppp2r1b (101967027): serine/threonine-protein phosphatase 2A 65 kDa regulatory subunit A beta isoform isoform X4 [K03456]
- Rxra (101967128): retinoic acid receptor RXR-alpha isoform X1 [K08524]
- Ntf3 (101967335): neurotrophin-3 [K04356]
- Itga5 (101967383): integrin alpha-5 [K06484]
- Tsc2 (101967417): tuberin isoform X1 [K07207]
- Col9a2 (101967423): collagen alpha-2(IX) chain [K08131]
- Fgf23 (101967598): fibroblast growth factor 23 [K22428]
- Il2 (101967608): interleukin-2 [K05429]
- Jak1 (101967614): tyrosine-protein kinase JAK1 isoform X1 [K11217; EC 2.7.10.2]
- Lamc2 (101967724): laminin subunit gamma-2 [K06246]
- Hsp90b1 (101967745): endoplasmin [K09487]
- Itgb1 (101967780): integrin beta-1 isoform X1 [K05719]
- Fgf6 (101967887): fibroblast growth factor 6 [K04358]
- Lamc1 (101968002): laminin subunit gamma-1 [K05635]
- Fgf10 (101968098): fibroblast growth factor 10 [K04358]
- Jak3 (101968159): tyrosine-protein kinase JAK3 [K11218; EC 2.7.10.2]
- Erbb4 (101968259): receptor tyrosine-protein kinase erbB-4 isoform X1 [K05085; EC 2.7.10.1]
- Ywhaz (101968271): 14-3-3 protein zeta/delta [K16197]
- Pck2 (101968287): phosphoenolpyruvate carboxykinase [GTP], mitochondrial [K01596; EC 4.1.1.32]
- Il7 (101968385): interleukin-7 [K05431]
- Col6a1 (101968497): collagen alpha-1(VI) chain [K06238]
- Gng2 (101968522): guanine nucleotide-binding protein G(I)/G(S)/G(O) subunit gamma-2 [K07826]
- Rbl2 (101968576): retinoblastoma-like protein 2 isoform X1 [K16332]
- Cdk6 (101968588): cyclin-dependent kinase 6 [K02091; EC 2.7.11.22]
- Casp9 (101968688): caspase-9 [K04399; EC 3.4.22.62]
- Ifnb1 (101968765): interferon beta [K05415]
- Ntrk2 (101968856): BDNF/NT-3 growth factors receptor isoform X4 [K04360; EC 2.7.10.1]
- Igf1 (101968890): insulin-like growth factor I isoform X2 [K05459]
- 101968896: phosphatidylinositol-4,5-bisphosphate 3-kinase catalytic subunit alpha/beta/delta [K00922; EC 2.7.1.153]
- Gh1 (101969021): growth hormone [K05438]
- 101969049: interferon alpha [K05414]
- Ywhaq (101969116): 14-3-3 protein theta [K16197]
- Tlr2 (101969128): toll-like receptor 2 [K10159]
- Fgf3 (101969226): fibroblast growth factor 3 [K04358]
- Tgfa (101969278): protransforming growth factor alpha isoform X2 [K08774]
- 101969327: interferon alpha [K05414]
- Gys2 (101969397): glycogen [starch] synthase, liver [K00693; EC 2.4.1.11]
- Gngt2 (101969446): guanine nucleotide-binding protein G(I)/G(S)/G(O) subunit gamma-T2 [K04549]
- Phlpp1 (101969458): PH domain leucine-rich repeat-containing protein phosphatase 1 [K16340; EC 3.1.3.16]
- Lpar1 (101969487): lysophosphatidic acid receptor 1 isoform X1 [K04289]
- Fgf19 (101969501): fibroblast growth factor 19 [K22603]
- Fgf22 (101969789): fibroblast growth factor 22 isoform X3 [K04358]
- Ppp2r1a (101969946): serine/threonine-protein phosphatase 2A 65 kDa regulatory subunit A alpha isoform isoform X1 [K03456]
- Col6a3 (101969965): collagen alpha-3(VI) chain isoform X5 [K06238]
- Pik3r5 (101969979): phosphoinositide 3-kinase regulatory subunit 5 [K21290]
- Akt1 (101969987): RAC-alpha serine/threonine-protein kinase isoform X1 [K04456; EC 2.7.11.1]
- 101970097: interferon alpha [K05414]
- Ccnd3 (101970300): G1/S-specific cyclin-D3 isoform X1 [K10152]
- Csf3 (101970320): granulocyte colony-stimulating factor isoform X2 [K05423]
- 101970392: interferon alpha [K05414]
- Prkca (101970466): protein kinase C alpha type [K02677; EC 2.7.11.13]
- Csf1 (101970499): macrophage colony-stimulating factor 1 [K05453]
- Thbs2 (101970616): thrombospondin-2 [K04659]
- Mapk1 (101970679): mitogen-activated protein kinase 1 [K04371; EC 2.7.11.24]
- 101970683: interferon alpha [K05414]
- Epha2 (101970700): ephrin type-A receptor 2 [K05103; EC 2.7.10.1]
- Pik3cb (101970750): phosphatidylinositol 4,5-bisphosphate 3-kinase catalytic subunit beta isoform [K00922; EC 2.7.1.153]
- Them4 (101970758): acyl-coenzyme A thioesterase THEM4 [K16339; EC 3.1.2.2]
- 101970798: Bcl-2-like 1 (apoptosis regulator Bcl-X) [K04570]
- Gng13 (101970818): guanine nucleotide-binding protein G(I)/G(S)/G(O) subunit gamma-13 [K04547]
- Rps6kb2 (101970848): ribosomal protein S6 kinase beta-2 isoform X2 [K04688; EC 2.7.11.1]
- Itga9 (101970868): integrin alpha-9 [K06585]
- Pkn3 (101970891): serine/threonine-protein kinase N3 isoform X2 [K23692; EC 2.7.11.13]
- 101970905: neurotrophin 4 [K12457]
- Pkn1 (101971148): serine/threonine-protein kinase N1 isoform X7 [K06071; EC 2.7.11.13]
- 101971255: interferon alpha [K05414]
- Map2k1 (101971364): dual specificity mitogen-activated protein kinase kinase 1 isoform X1 [K04368; EC 2.7.12.2]
- 101971535: interferon alpha [K05414]
- 101971676: E3 ubiquitin-protein ligase Mdm2 [K06643; EC 2.3.2.27]
- G6pc3 (101971812): glucose-6-phosphatase 3 isoform X1 [K01084; EC 3.1.3.9]
- Lama3 (101971816): laminin, alpha 3/5 [K06240]
- Fgf17 (101971818): fibroblast growth factor 17 isoform X1 [K04358]
- Lamb3 (101971819): laminin subunit beta-3 [K06244]
- 101971846: interferon beta [K05415]
- Akt3 (101972098): RAC-gamma serine/threonine-protein kinase isoform X1 [K04456; EC 2.7.11.1]
- Lama2 (101972502): laminin subunit alpha-2 isoform X1 [K05637]
- Lpar5 (101972525): lysophosphatidic acid receptor 5 [K08390]
- Nfkb1 (101972573): nuclear factor NF-kappa-B p105 subunit isoform X2 [K02580]
- Kitlg (101972668): kit ligand isoform X1 [K05461]
- Gnb1 (101972729): guanine nucleotide-binding protein G(I)/G(S)/G(T) subunit beta-1 [K04536]
- Fgfr3 (101972732): fibroblast growth factor receptor 3 isoform X8 [K05094; EC 2.7.10.1]
- Ppp2r5e (101972847): serine/threonine-protein phosphatase 2A 56 kDa regulatory subunit epsilon isoform isoform X4 [K11584]
- Pik3r3 (101972903): phosphatidylinositol 3-kinase regulatory subunit gamma [K02649]
- Tnc (101973034): tenascin [K06252]
- Itga10 (101973035): integrin alpha-10 isoform X1 [K06586]
- Ptk2 (101973091): focal adhesion kinase 1 isoform X1 [K05725; EC 2.7.10.2]
- Prkaa1 (101973150): 5'-AMP-activated protein kinase catalytic subunit alpha-1 isoform X2 [K07198; EC 2.7.11.31]
- Egf (101973163): pro-epidermal growth factor [K04357]
- 101973218: small subunit ribosomal protein S6e [K02991]
- Itga7 (101973662): integrin alpha-7 isoform X7 [K06583]
- Ppp2r2b (101973809): serine/threonine-protein phosphatase 2A 55 kDa regulatory subunit B beta isoform isoform X2 [K04354]
- Met (101973838): hepatocyte growth factor receptor [K05099; EC 2.7.10.1]
- Epor (101973855): erythropoietin receptor isoform X2 [K05079]
- 101973874: Bcl-2-like 1 (apoptosis regulator Bcl-X) [K04570]
- Angpt2 (101973940): angiopoietin-2 [K05466]
- Sgk3 (101974186): serine/threonine-protein kinase Sgk3 isoform X1 [K13304; EC 2.7.11.1]
- Bcl2 (101974269): apoptosis regulator Bcl-2 isoform X1 [K02161]
- 101974316: interferon alpha [K05414]
- G6pc1 (101974357): glucose-6-phosphatase isoform X1 [K01084; EC 3.1.3.9]
- Pdgfc (101974399): platelet-derived growth factor C isoform X1 [K05450]
- Lpar2 (101974403): lysophosphatidic acid receptor 2 [K04291]
- Fgf5 (101974621): fibroblast growth factor 5 isoform X1 [K04358]
- Eif4ebp1 (101974705): eukaryotic translation initiation factor 4E-binding protein 1 [K07205]
- Il2rb (101974742): interleukin-2 receptor subunit beta [K05069]
- Map2k2 (101974776): dual specificity mitogen-activated protein kinase kinase 2 [K04369; EC 2.7.12.2]
- Mcl1 (101974952): induced myeloid leukemia cell differentiation protein Mcl-1 isoform X1 [K02539]
- Itgb5 (101974985): integrin beta-5 [K06588]
- Creb3l3 (101975051): cyclic AMP-responsive element-binding protein 3-like protein 3 [K09048]
- 101975090: serine/threonine-protein phosphatase 2A regulatory subunit B [K04354]
- Gnb4 (101975134): guanine nucleotide-binding protein subunit beta-4 isoform X1 [K04538]
- 101975152: interferon beta [K05415]
- Syk (101975184): tyrosine-protein kinase SYK [K05855; EC 2.7.10.2]
- Ddit4 (101975221): DNA damage-inducible transcript 4 protein [K08270]
- Ppp2r3a (101975227): serine/threonine-protein phosphatase 2A regulatory subunit B'' subunit alpha isoform X3 [K11583]
- Gng12 (101975241): guanine nucleotide-binding protein G(I)/G(S)/G(O) subunit gamma-12 [K04347]
- 101975245: molecular chaperone HtpG [K04079]
- Fgf7 (101975259): fibroblast growth factor 7 [K04358]
- Lamb1 (101975277): laminin subunit beta-1 [K05636]
- Atf6b (101975370): cyclic AMP-dependent transcription factor ATF-6 beta [K09049]
- Itgb7 (101975401): integrin beta-7 isoform X2 [K06590]
- Prl (101975416): prolactin [K05439]
- 101975434: interferon beta [K05415]
- Fgf21 (101975438): fibroblast growth factor 21 [K22429]
- Tek (101975529): angiopoietin-1 receptor isoform X1 [K05121; EC 2.7.10.1]
- Stk11 (101975616): serine/threonine-protein kinase STK11 isoform X5 [K07298; EC 2.7.11.1]
- Hsp90ab1 (101975653): heat shock protein HSP 90-beta [K04079]
- Ppp2r5c (101975748): serine/threonine-protein phosphatase 2A 56 kDa regulatory subunit gamma isoform isoform X1 [K11584]
- Lpar6 (101975791): lysophosphatidic acid receptor 6 [K04273]
- Itga11 (101975819): integrin alpha-11 [K06587]
- Nras (101975906): GTPase NRas [K07828]
- 101975998: interferon beta [K05415]
- Raf1 (101976082): RAF proto-oncogene serine/threonine-protein kinase isoform X1 [K04366; EC 2.7.11.1]
- Angpt4 (101976129): angiopoietin-4 isoform X2 [K05467]
- Itga2b (101976168): integrin alpha-IIb isoform X2 [K06476]
- Thbs4 (101976174): thrombospondin-4 [K04659]
- Hsp90aa1 (101976233): heat shock protein HSP 90-alpha [K04079]
- 101976283: interferon alpha [K05414]
- Pik3ca (101976353): phosphatidylinositol 4,5-bisphosphate 3-kinase catalytic subunit alpha isoform [K00922; EC 2.7.1.153]
- Col9a1 (101976372): collagen alpha-1(IX) chain [K08131]
- Osm (101976425): oncostatin-M [K05418]
- Nos3 (101976548): nitric oxide synthase, endothelial [K13242; EC 1.14.13.39]
- Gsk3b (101976552): glycogen synthase kinase-3 beta isoform X1 [K03083; EC 2.7.11.26]
- 101976555: molecular chaperone HtpG [K04079]
- Flt4 (101976957): vascular endothelial growth factor receptor 3 [K05097; EC 2.7.10.1]
- Fgf9 (101977052): fibroblast growth factor 9 [K04358]
- Jak2 (101977091): tyrosine-protein kinase JAK2 [K04447; EC 2.7.10.2]
- Crtc2 (101977109): CREB-regulated transcription coactivator 2 isoform X1 [K16333]
- Tnxb (101977141): tenascin-X isoform X1 [K06252]
- Vegfa (101977233): vascular endothelial growth factor A isoform X1 [K05448]
- Il2ra (101977249): interleukin-2 receptor subunit alpha [K05068]
- Sgk2 (101977282): serine/threonine-protein kinase Sgk2 isoform X1 [K13303; EC 2.7.11.1]
- Itga8 (101977299): integrin alpha-8 [K06584]
- Ngf (101977479): beta-nerve growth factor [K02582]
- Hgf (101977507): hepatocyte growth factor isoform X1 [K05460]
- Efna3 (101977572): ephrin-A3 [K05462]
- Ppp2r5b (101977585): serine/threonine-protein phosphatase 2A 56 kDa regulatory subunit beta isoform [K11584]
- Creb3l4 (101977662): cyclic AMP-responsive element-binding protein 3-like protein 4 isoform X1 [K09048]
- Cdk4 (101977768): cyclin-dependent kinase 4 isoform X1 [K02089; EC 2.7.11.22]
- Eif4e (101977828): eukaryotic translation initiation factor 4E isoform X3 [K03259]
- Fgfr1 (101977965): fibroblast growth factor receptor 1 isoform X1 [K04362; EC 2.7.10.1]
- Cdk2 (101978133): cyclin-dependent kinase 2 isoform X1 [K02206; EC 2.7.11.22]
- Pik3cd (101978230): phosphatidylinositol 4,5-bisphosphate 3-kinase catalytic subunit delta isoform isoform X1 [K00922; EC 2.7.1.153]
- Mtor (101978245): serine/threonine-protein kinase mTOR [K07203; EC 2.7.11.1]
- Gnb2 (101978298): guanine nucleotide-binding protein G(I)/G(S)/G(T) subunit beta-2 [K04537]
- Efna5 (101978392): ephrin-A5 [K05462]
- Ntf4 (101978429): neurotrophin-4 [K12457]
- Lamb4 (101978449): laminin subunit beta-4 [K06245]
- Spp1 (101978468): osteopontin isoform X1 [K06250]
- Col4a5 (101978576): collagen alpha-5(IV) chain [K06237]
- Creb3 (101978586): cyclic AMP-responsive element-binding protein 3 [K09048]
- Eif4e2 (101978587): eukaryotic translation initiation factor 4E type 2 isoform X1 [K03259]
- 106144716: platelet derived growth factor C/D [K05450]
- Gng8 (106145241): guanine nucleotide-binding protein G(I)/G(S)/G(O) subunit gamma-8 isoform X2 [K04544]
- 120889960: small subunit ribosomal protein S6e [K02991]
- Ccnd1 (120889971): G1/S-specific cyclin-D1 [K04503]
- Il3ra (120890343): interleukin-3 receptor subunit alpha [K04737]

## Compounds on the reference map, across all species
AMP; Nitric oxide; 1-Phosphatidyl-D-myo-inositol 4,5-bisphosphate; Phosphatidylinositol-3,4,5-trisphosphate

## Related pathways
- Glycolysis / Gluconeogenesis; MAPK signaling pathway; ErbB signaling pathway; Chemokine signaling pathway; NF-kappa B signaling pathway; FoxO signaling pathway; Cell cycle; p53 signaling pathway; mTOR signaling pathway; Apoptosis; VEGF signaling pathway; Focal adhesion; Toll-like receptor signaling pathway; JAK-STAT signaling pathway; B cell receptor signaling pathway; Insulin signaling pathway
